Pentose and glucuronate interconversions in Desulfomonile tiedjei DSM 6799
Subsystem of EMBL GEMs Desulfomonile tiedjei DSM 6799, a genome-scale metabolic model of Desulfomonile tiedjei DSM 6799. It holds 3 reactions and 2 genes.
The model file names no subsystems; reactions are grouped by the subsystem or pathway that their identifiers have in BiGG, VMH, KEGG or MetaCyc, so a group may be only a fragment of its pathway.

1. Ribitol transport in via proton symporter
   H+ [extracellular space] + Ribitol [extracellular space] → H+ [cytosol] + Ribitol [cytosol]

2. Ribitol dehydrogenase, EC 1.1.1.56
   NAD+ + Ribitol ⇌ H+ + NADH + D-Ribulose  (cytosol)
   Genes: WP_014808500.1

3. RBK Dr, EC 2.7.1.16, 2.7.1.47
   ATP + D-Ribulose → ADP + H+ + D-Ribulose 5-phosphate  (cytosol)
   Genes: WP_014808508.1

Genes: WP_014808508.1, WP_014808500.1